MapMan bin: Protein modification > phosphorylation > protein kinase (ULK)
Species: Ceratophyllum demersum
Database: MapMan bin assignment (PLAZA 5.0)
Identifier: 18.4.17
Parent bin: Protein modification > phosphorylation

Genes assigned to this bin (5):
- CDE06G0078
- CDE06G0840
- CDE03G0126
- CDE12G0304
- CDE04G2119
